Thiamine biosynthesis in Campylobacter jejuni sub jejuni NCTC 11168 ATCC 700819

Genome GCF_000009085.1 (Campylobacterota); 7 of 11 orthologous groups present.

- ThiC, 4-amino-2-methyl-5-hydroxymethylpyrimidine (HMP) synthase ThiC (COG0422; EC 4.1.99.17): Cj0453 (YP_002343887.1, 430 aa)
- ThiD, Hydroxymethylpyrimidine/phosphomethylpyrimidine kinase (COG0351; EC 2.7.1.49;EC 2.7.4.7): Cj1082c (YP_002344475.1, 270 aa)
- ThiS, Sulfur carrier protein ThiS (COG2104): Cj1047c (YP_002344442.1, 63 aa)
- ThiE, Thiamine monophosphate synthase (COG0352; EC 2.5.1.3): Cj1043c (YP_002344438.1, 201 aa), Cj1081c (YP_002344474.1, 210 aa)
- ThiG, Thiazole synthase ThiGH, ThiG subunit (COG2022; EC 2.8.1.10): Cj1045c (YP_002344440.1, 258 aa)
- ThiH, 2-iminoacetate synthase ThiH (COG1060; EC 4.1.99.19): Cj0462 (YP_002343896.1, 348 aa), Cj1044c (YP_002344439.1, 381 aa), Cj1368 (YP_002344756.1, 354 aa)
- ThiL, Thiamine monophosphate kinase (COG0611; EC 2.7.4.16): Cj1458c (YP_002344840.1, 273 aa)
Not found in this genome: ThiI (COG0301), ThiM (COG2145), ThiN (COG1564), ThiR (COG1992)
